Glycogen biosynthesis in Humibacillus xanthopallidus

Class: Glycan biosynthesis. Proteins placed by automatic annotation (unreviewed entries).

Member: glucose-1-phosphate adenylyltransferase (EC 2.7.7.27). Genes: glgC (FBY41_3540, A0A543HIR2)
  alpha-D-glucose 1-phosphate + ATP + H(+) = ADP-alpha-D-glucose + diphosphate [RHEA:12120]
Member: maltokinase (EC 2.7.1.175). Genes: FBY41_2464 (A0A543HVW7)
  D-maltose + ATP = alpha-maltose 1-phosphate + ADP + H(+) [RHEA:31915]
Other members. Genes: glgB (FBY41_2463, A0A543HVP4)
